A KEGG organism pathway
Organism: Tenacibaculum finnmarkense (Prokaryotes > Bacteria > Bacteroidota > Tenacibaculum)
Projected from a reference pathway through KEGG orthologs, so not all of it need apply to this organism.
Only part of this genome's gene assignments is listed here.

[Genes]
PJJ26_09915: cbb3-type cytochrome c oxidase N-terminal domain-containing protein [K00406]
cydB (PJJ26_11240): cytochrome bd ubiquinol oxidase subunit II [K00426; EC 7.1.1.7]
PJJ26_10615: acetyl-CoA C-acetyltransferase [K00626; EC 2.3.1.9]
PJJ26_02510: alkaline phosphatase D family protein [K01113; EC 3.1.3.1]
PJJ26_10305: glutamine synthetase [K01915; EC 6.3.1.2]
PJJ26_10310: glutamine synthetase [K01915; EC 6.3.1.2]
PJJ26_00925: heme a synthase [K02259; EC 1.17.99.9]
dnaA (PJJ26_08515): chromosomal replication initiator protein [K02313]
rpoN (PJJ26_02280): RNA polymerase sigma-54 factor [K03092]
PJJ26_10670: M15 family metallopeptidase [K08641; EC 3.4.13.22]
ccoN (PJJ26_09925): cytochrome c oxidase cbb3-type subunit I/II [K15862; EC 7.1.1.9]

The pathway described above: Two-component system - Tenacibaculum finnmarkense
KEGG pathway tfi02020
Class: Environmental Information Processing > Signal transduction
